# Phosphonate and phosphinate metabolism - Kluyvera sp. CRP
KEGG pathway klu00440
Organism: Kluyvera sp. CRP (Prokaryotes > Bacteria > Enterobacteria > Kluyvera)
Projected from a reference pathway through KEGG orthologs, so not all of it need apply to this organism.
Class: Metabolism > Metabolism of other amino acids

Natural products containing carbon-phosphorous bonds, so-called C-P compounds, are derivatives of phosphonate and phosphinate with substitution of alkyl group for hydrogen of phosphorus-hydrogen bonds. C-P compounds have been found in many organisms, but only protists and bacteria, mostly Actinobacteria, have biosynthetic capacity. A common reaction in the biosynthetic pathway is C-P bond forming reaction from phosphoenolpyruvate (PEP) to phosphonopyruvate (PnPy) catalyzed by PEP phosphomutase. 2-Aminoethylphosphonate (AEP) is the most abundant C-P compound in the natural world. AEP derivatives include phosphonoprotein, phosphonoglycan, and phosphonolipid. Other known C-P compounds are bioactive substances used in medicine (antibiotics) and agriculture (herbicide) such as fosfomycin, FR-33289, rhizocticin, and bialaphos.

Reactions
Methylphosphonate => alpha-D-Ribose 1-methylphosphonate 5-triphosphate. ATP + Methylphosphonate <=> alpha-D-Ribose 1-methylphosphonate 5-triphosphate + Adenine (R10185, EC 2.7.8.37). Catalysed by alpha-D-ribose 1-methylphosphonate 5-triphosphate synthase subunit PhnL: phnL (K7B04_03095); alpha-D-ribose 1-methylphosphonate 5-triphosphate synthase subunit PhnI: K7B04_03080; alpha-D-ribose 1-methylphosphonate 5-triphosphate synthase subunit PhnH: phnH (K7B04_03075); alpha-D-ribose 1-methylphosphonate 5-triphosphate synthase subunit PhnG: phnG (K7B04_03070).
alpha-D-Ribose 1-methylphosphonate 5-triphosphate => alpha-D-Ribose 1-methylphosphonate 5-phosphate. alpha-D-Ribose 1-methylphosphonate 5-triphosphate + H2O <=> alpha-D-Ribose 1-methylphosphonate 5-phosphate + Diphosphate (R10186, EC 3.6.1.63). Catalysed by alpha-D-ribose 1-methylphosphonate 5-triphosphate diphosphatase: phnM (K7B04_03100).
alpha-D-Ribose 1-methylphosphonate 5-phosphate => Methane + alpha-D-Ribose 1,2-cyclic phosphate 5-phosphate. alpha-D-Ribose 1-methylphosphonate 5-phosphate + S-Adenosyl-L-methionine + Reduced acceptor <=> alpha-D-Ribose 1,2-cyclic phosphate 5-phosphate + Methane + L-Methionine + 5'-Deoxyadenosine + Acceptor (R10204, EC 4.7.1.1). Catalysed by alpha-D-ribose 1-methylphosphonate 5-phosphate C-P lyase: phnJ (K7B04_03085).
alpha-D-Ribose 1,2-cyclic phosphate 5-phosphate => D-Ribose 1,5-bisphosphate. alpha-D-Ribose 1,2-cyclic phosphate 5-phosphate + H2O <=> D-Ribose 1,5-bisphosphate (R10205, EC 3.1.4.55). Catalysed by phosphoribosyl 1,2-cyclic phosphate phosphodiesterase: phnP (K7B04_03115).
2-Aminoethylphosphonate => 2-Acetamidoethylphosphonate. Acetyl-CoA + 2-Aminoethylphosphonate <=> 2-Acetamidoethylphosphonate + CoA (R11479, EC 2.3.1.280). Catalysed by (aminoalkyl)phosphonate N-acetyltransferase / [protein]-L-lysine N-acetyltransferase: phnO (K7B04_03110).

Compounds on the reference map, across all species
Pyruvate; Acetate; Glycine; Formate; Phosphoenolpyruvate; Acetaldehyde; D-Ribose 5-phosphate; D-Ribose 1,5-bisphosphate; Methane; 3-Phosphonopyruvate; Phosphonoacetaldehyde; 2-Aminoethylphosphonate; L-Phosphinothricin; 2-Amino-3-phosphonopropanoate; CMP-2-aminoethylphosphonate; CMP-N-trimethyl-2-aminoethylphosphonate; Diacylglyceryl-2-aminoethylphosphonate; Diacylglyceryl-N-trimethyl-2-aminoethylphosphonate; Lipophosphonoglycan; (2-Amino-1-hydroxyethyl)phosphonate; N-Monomethyl-2-aminoethylphosphonate; N-Dimethyl-2-aminoethylphosphonate; Ceramide 2-aminoethylphosphonate; Phosphonoacetate; Ciliatocholate; 1-Carboxyvinyl carboxyphosphonate; 3-(Hydrohydroxyphosphoryl)pyruvate; 2-Hydroxyethylphosphonate; Hydroxymethylphosphonate; Phosphonoformate; Bialaphos; N-Trimethyl-2-aminoethylphosphonate; Rhizocticin B; 2-Oxo-4-phosphonobutanoate; FR 900098; Formylphosphonate; Rhizocticin A; Phosphonoformyl-CMP; 2-Phosphinomethylmalate; Deamino-alpha-keto-demethylphosphinothricin; N-Acetyldemethylphosphinothricin; N-Acetyldemethylphosphinothricin tripeptide; N-Acetylbialaphos; N-Acetylphosphinothricin; Rhizocticin C; Rhizocticin D; Demethylphosphinothricin; Methylphosphonate; alpha-D-Ribose 1-methylphosphonate 5-triphosphate; alpha-D-Ribose 1-methylphosphonate 5-phosphate; alpha-D-Ribose 1,2-cyclic phosphate 5-phosphate; D-Ribose 2,5-bisphosphate; 3-Phosphinomethylmalate; 2-Acetamidoethylphosphonate; N-Ethylacetamide; (R)-2-(Phosphonomethyl)malate

Related pathways
Glycolysis / Gluconeogenesis; Pentose phosphate pathway; Glycine, serine and threonine metabolism
